A KEGG organism pathway
Organism: Atta colombica (Eukaryotes > Animals > Insects > Hymenoptera)
The steps and any description are KEGG's general ones. This genome's genes are matched to them by orthology.
Only part of this genome's gene assignments is listed here.

Genes
Chrac-14 (108685243): DNA polymerase epsilon subunit 3 [K02326; EC 2.7.7.7]
pont (108688442): ruvB-like 1 [K04499; EC 5.6.2.4]
Uch-L5 (108686892): ubiquitin carboxyl-terminal hydrolase isozyme L5 [K05610; EC 3.4.19.12]
HDAC1 (108688844): histone deacetylase Rpd3 isoform X1 [K06067; EC 3.5.1.98]
108690238: histone deacetylase Rpd3-like [K06067; EC 3.5.1.98]
Nipped-A (108687175): transformation/transcription domain-associated protein [K08874]
108688498: transcription factor YY [K09201]
Caf1-55 (108689707): histone-binding protein RBBP4 [K10752]
108695055: histone H2A-like [K11251]
Tip60 (108685642): histone acetyltransferase Tip60 [K11304; EC 2.3.1.48]
Brd8 (108694895): bromodomain-containing protein 8 [K11321]
E(Pc) (108684358): enhancer of polycomb-like protein [K11322]
DMAP1 (108684056): DNA methyltransferase 1-associated protein 1 [K11324]
rept (108687764): ruvB-like 2 [K11338; EC 5.6.2.3]
MBD-like (108689659): methyl-CpG-binding domain protein 2 [K11590]
brm (108694658): SWI/SNF-related matrix-associated actin-dependent regulator of chromatin subfamily A member 2/4 [K11647; EC 5.6.2.-]
Snr1 (108686945): SWI/SNF-related matrix-associated actin-dependent regulator of chromatin subfamily B member 1 [K11648]
mor (108688317): SWI/SNF-related matrix-associated actin-dependent regulator of chromatin subfamily C [K11649]
Bap60 (108689263): SWI/SNF-related matrix-associated actin-dependent regulator of chromatin subfamily D [K11650]
osa (108695182): AT-rich interactive domain-containing protein 1 [K11653]
Iswi (108693244): SWI/SNF-related matrix-associated actin-dependent regulator of chromatin subfamily A member 5 [K11654; EC 5.6.2.-]
Acf (108686768): bromodomain adjacent to zinc finger domain protein 1A [K11655]
Chrac-16 (108694267): chromatin accessibility complex protein 1 [K11656]
108687908: remodeling and spacing factor 1 [K11657]
MTA1-like (108686385): metastasis-associated protein MTA [K11660]
dom (108693140): helicase SRCAP/SWR1 [K11661; EC 5.6.2.-]
Arp6 (108694200): actin-related protein 6 [K11662]
108688080: zinc finger HIT domain-containing protein 1 [K11663]
Ino80 (108687808): chromatin-remodeling ATPase INO80 [K11665; EC 5.6.2.-]
l(3)L1231 (108685038): INO80 complex subunit D [K11668]
NFRKB (108692316): nuclear factor related to kappa-B-binding protein [K11671]
Arp5 (108689819): actin-related protein 5 [K11672]
Arp8 (108684805): actin-related protein 8 [K11673]
Rcd5 (108691514): microspherule protein 1 [K11674]
Nurf-38 (108687917): inorganic pyrophosphatase isoform X1 [K11726; EC 3.6.1.1]
polybromo (108685817): protein polybromo-1 [K11757]
Bap170 (108688543): AT-rich interactive domain-containing protein 2 [K11765]
d4 (108692802): zinc finger protein ubi-d4 [K13196]
simj (108690764): transcriptional repressor p66 [K23194]
108693397: cat eye syndrome critical region protein 2 [K25830]

Name of this pathway: ATP-dependent chromatin remodeling - Atta colombica
KEGG pathway acoc03082
Class: Genetic Information Processing > Chromosome
